MapMan bin: RNA biosynthesis > transcriptional regulation > Homeobox  transcription factor superfamily > transcription factor (KNOX)
Species: Brassica napus
Database: MapMan bin assignment (PLAZA 5.0)
Identifier: 15.5.3.4
Parent bin: RNA biosynthesis > transcriptional regulation > Homeobox  transcription factor superfamily

Genes assigned to this bin (27):
- A01p06250
- A02p00810
- A02p16590
- A02p39870
- A03p04840
- A03p27950
- A03p61220
- A06p35980
- A08p28190
- A09p13330
- A09p15770
- A09p16330
- A09p41270
- C01p06890
- C02p04830
- C02p27790
- C02p59760
- C03p05550
- C03p33750
- C04p29240
- C05p22630
- C07p42620
- C07p59070
- C08p21880
- C09p15830
- C09p19040
- C09p19820
